FMN biosynthesis in Wenzhouxiangella marina

Class: Cofactor biosynthesis. Proteins placed by automatic annotation (unreviewed entries).

Sub-pathway: FMN from riboflavin (ATP route)
Step 1 of 1: riboflavin kinase (EC 2.7.1.26); FAD synthase (EC 2.7.7.2). Genes: WM2015_2318 (A0A0K0XYH2)
  riboflavin + ATP = FMN + ADP + H(+) [RHEA:14357]
  FMN + ATP + H(+) = FAD + diphosphate [RHEA:17237]
